MapMan bin: Photosynthesis > photophosphorylation > photosystem II > assembly > HCF244-OHP assembly factor complex > component OHP1
Species: Zostera marina
Database: MapMan bin assignment (PLAZA 5.0)
Identifier: 1.1.1.3.7.2
Parent bin: Photosynthesis > photophosphorylation > photosystem II > assembly > HCF244-OHP assembly factor complex

Genes assigned to this bin (1):
- Zosma01g16180
